EMBL GEMs Kosmotoga arenicorallina S304: Cysteine Metabolism
Organism: Kosmotoga arenicorallina S304
14 reactions and 10 genes.
The model file names no subsystems; reactions are grouped by the subsystem or pathway that their identifiers have in BiGG, VMH, KEGG or MetaCyc, so a group may be only a fragment of its pathway.

reaction | equation | compartment | EC | gene rule | PMID
Alanyl aminopeptidase (cys-gly) | Cys-Gly + H2O → L-Cysteine + Glycine | cytosol | 3.4.13.18 | WP_068348806.1 | -
Cysteine synthase  Thiosulfate | O-Acetyl-L-serine + Reduced thioredoxin + Thiosulfate ⇌ Acetate + L-Cysteine + H+ + Sulfite + Oxidized thioredoxin | cytosol | 2.5.1.47, 2.5.1.49, 4.2.99.8 | WP_068348551.1 | -
Cysteine Desulfhydrase | L-Cysteine + H2O → Hydrogen sulfide + Ammonium + Pyruvate | cytosol | 4.4.1.8 | WP_068348300.1 | -
Cysteine synthase | O-Acetyl-L-serine + Hydrogen sulfide → Acetate + L-Cysteine + H+ | cytosol | 2.5.1.65 | WP_068346400.1 or WP_068348300.1 or WP_068348551.1 | -
Cysteine desulfurase | L-Cysteine → L-Alanine + Sulfur | cytosol | - | WP_068348806.1 | -
Cysteine transaminase | 2-Oxoglutarate + L-Cysteine ⇌ L-Glutamate + Mercaptopyruvate | cytosol | 2.6.1.3 | - | -
Cysteine synthase | O-Acetyl-L-serine + Hydrogen sulfide → Acetate + L-Cysteine | cytosol | 2.5.1.47, 2.5.1.65 | WP_068348551.1 | -
Sulfate adenyltransferase | ATP + GTP + H2O + Sulfate → Adenosine 5'-phosphosulfate + GDP + Phosphate + Diphosphate | cytosol | 2.7.7.4 | WP_068347088.1 | -
Adenylyl-sulfate kinase | Adenosine 5'-phosphosulfate + ATP → ADP + H+ + 3'-Phosphoadenylyl sulfate | cytosol | 2.7.1.25 | WP_068345597.1 | -
Phosphoadenylyl-sulfate reductase (thioredoxin) | 3'-Phosphoadenylyl sulfate + Reduced thioredoxin → 2 H+ + Adenosine 3',5'-bisphosphate + Sulfite + Oxidized thioredoxin | cytosol | 1.8.4.8 | WP_068345951.1 | -
3',5'-bisphosphate nucleotidase | H2O + Adenosine 3',5'-bisphosphate → AMP + Phosphate | cytosol | 3.1.3.7 | - | -
Serine O-acetyltransferase | Acetyl-CoA + L-Serine ⇌ O-Acetyl-L-serine + CoA | cytosol | 2.3.1.30 | WP_068346402.1 or WP_068348761.1 | -
O-acetyl-L-serine sulfhydrylase | O-Acetyl-L-serine + Thiosulfate → Acetate + S-Sulfo-L-cysteine | cytosol | 2.5.1.47 | WP_068348551.1 or WP_084251521.1 | -
S-sulfo-L-cysteine sulfite lyase | 2 Reduced glutathione + S-Sulfo-L-cysteine → L-Cysteine + Oxidized glutathione + H+ + Sulfite | cytosol | - | - | -

Genes: WP_068345597.1, WP_068348551.1, WP_068348806.1, WP_068348300.1, WP_068346400.1, WP_068345951.1, WP_068347088.1, WP_068346402.1, WP_068348761.1, WP_084251521.1